Organism: Abrus precatorius. Proteins placed by automatic annotation (unreviewed entries).

Sub-pathway: glutathione from L-cysteine and L-glutamate
Step 1 of 2: glutamate--cysteine ligase (EC 6.3.2.2). Genes: LOC113854610 (A0A8B8KCL3)
  L-cysteine + L-glutamate + ATP = gamma-L-glutamyl-L-cysteine + ADP + phosphate + H(+) [RHEA:13285]
Step 2 of 2: glutathione synthase (EC 6.3.2.3). Genes: LOC113863435 (A0A8B8LC15), LOC113863436 (A0A8B8LDI4)
  gamma-L-glutamyl-L-cysteine + glycine + ATP = glutathione + ADP + phosphate + H(+) [RHEA:13557]

Pathway: glutathione biosynthesis (sulfur metabolism) in Abrus precatorius.
